Cellular respiration > oxidative phosphorylation > NADH dehydrogenase complex > non-core modules > beta subcomplex > component NDUFB7
Saccharum spontaneum, MapMan bin assignment (PLAZA 5.0)

Identifier: 2.4.1.4.2.5
Parent bin: Cellular respiration > oxidative phosphorylation > NADH dehydrogenase complex > non-core modules > beta subcomplex

Genes assigned to this bin (6):
- Sspon.01G0001800-1A
- Sspon.01G0001800-1P
- Sspon.01G0001800-1T
- Sspon.01G0001800-2B
- Sspon.01G0001800-3C
- Sspon.01G0001800-4D
